Pathway: Hepatitis B - Talpa occidentalis (Iberian mole)
KEGG pathway tod05161
Organism: Talpa occidentalis (Iberian mole) (Eukaryotes > Animals > Mammals > Eulipotyphla)
Genes are placed on KEGG's reference pathway by orthology. The organism may not use every step.
Class: Human Diseases > Infectious disease: viral

Interactions and regulation (reference wiring, genes placed by orthology)
* Key: -> activation, -| inhibition, => induced expression, =| repressed expression, --- binding, -+- dissociation, ..> indirect effect, -/- lost interaction, ... state change.
* TGFB1 group (TGFB1, TGFB2, TGFB3, 119248636 [TGFB1]) -> the complex of TGFBR1 + TGFBR2
* TGFBR1 -> SMAD3 (phosphorylation)
* SMAD3 ... SMAD3
* SMAD3 => CDKN1A
* MAPK8 group (MAPK8, MAPK9, MAPK10, 119256545 [JNK]) -> SMAD3 (phosphorylation)
* SMAD3 => MYC
* EGR2/EGR3 => FASLG
* EGR2/EGR3 --- CREBBP/EP300
* NFKB1 -| NFKB1/RELA
* NFKB1/RELA => MMP9/119237691 [MMP9]; BCL2
* NFKB1/RELA -+- NFKBIA
* FASLG -> FAS
* FAS -> FADD
* FADD -> the complex of CASP8 + CASP10/119260153 [CASP10]
* the complex of CASP8 + CASP10/119260153 [CASP10] -> BID; CASP3
* PIK3CD group (PIK3CD, PIK3CA, PIK3CB, PIK3R3, PIK3R2, PIK3R1) -> AKT1/AKT3/AKT2 (phosphorylation, indirect effect)
* AKT1/AKT3/AKT2 -> CHUK/IKBKB/IKBKG (phosphorylation)
* AKT1/AKT3/AKT2 -| BAD (phosphorylation)
* CHUK/IKBKB/IKBKG -> NFKBIA
* TP53 => 119248671 [BAX] group (119248671 [BAX], 119248674 [BAX], 119249544 [BAX], 119249545 [BAX], 119249546 [BAX], 119249548 [BAX], 119249549 [BAX], 119249551 [BAX], 119249552 [BAX], 119249553 [BAX], 119249555 [BAX], 119249569 [BAX]); FAS; CDKN1A
* CDKN1A -| the complex of CCNE2/CCNE1 + CDK2; the complex of CDK2 + CCNA2/CCNA1
* the complex of CCNE2/CCNE1 + CDK2 -> RB1
* RB1 -+- E2F1/E2F2/E2F3
* BCL2 -| 119248671 [BAX] group
* APAF1 -> CASP9
* APAF1 --- 119235620 [CYC]/119243508 [CYC]/119255974 [CYC]
* CASP9 -> CASP3
* BIRC5 -| CASP9; CASP3
* ATP6AP1 --- PRKCA/PRKCB/PRKCG
* CCNE2/CCNE1 -+- RB1
* JAK1 group (JAK1, JAK2, JAK3, TYK2) -> STAT1 group (STAT1, STAT2, STAT4, STAT5B, STAT6, 119230792 [STAT5A]); STAT3 (phosphorylation)
* MAPK8 group -> JUN; SMAD4
* NFATC1 group (NFATC1, NFATC2, NFATC3, NFATC4) => TNF
* Calcium cation -> PTK2B
* PTK2B -> SRC
* SRC -> GRB2
* GRB2 -> SOS2/SOS1
* SOS2/SOS1 -> HRAS/KRAS/NRAS
* HRAS/KRAS/NRAS -> ARAF/BRAF/RAF1; MAP3K1
* ARAF/BRAF/RAF1 -> MAP2K1/MAP2K2 (phosphorylation)
* MAP2K1/MAP2K2 -> MAPK1/MAPK3 (phosphorylation)
* MAPK1/MAPK3 -> CREB1 group (CREB1, CREB3, CREB3L4, CREB3L3, CREB3L2, CREB3L1, ATF2, ATF4, CREB5, ATF6B, 119246923 [CREB3]) (phosphorylation, indirect effect)
* PRKCA/PRKCB/PRKCG -> ARAF/BRAF/RAF1
* NFKBIA -+- NFKB1/RELA
* the complex of CREB1 group + ATF2 => CXCL8; PCNA/119238731 [PCNA]
* JUN/FOS => MMP9/119237691 [MMP9]
* TLR2 -> the complex of MYD88 + TIRAP
* the complex of MYD88 + TIRAP -> the complex of IRAK1 + IRAK4
* the complex of IRAK1 + IRAK4 -> TIRAP
* NFKB1/RELA => TNF; IL6
* IRAK4 -> TLR4; TRAF6
* TLR4 -> TICAM2
* TICAM2 -> TICAM1
* TICAM1 -> TRAF3/119250785 [TRAF3]
* TRAF3/119250785 [TRAF3] -> TBK1
* TRAF6 -> 119247246 [MAP3K7IP1]
* TLR3 -> TICAM1
* MAP3K7 -> CHUK/IKBKB/IKBKG; MAP2K1/MAP2K2; MAP2K3/MAP2K6; MAP2K4/MAP2K7 (phosphorylation)
* CHUK/IKBKB/IKBKG phosphorylates NFKBIA
* MAP2K3/MAP2K6 -> MAPK12 group (MAPK12, MAPK11, MAPK14, MAPK13) (phosphorylation)
* MAPK12 group -> MAPK9 group (MAPK8, MAPK9, MAPK10, JUN, 119256545 [JNK])
* MAP2K1/MAP2K2 -> MAPK12 group; MAPK8 group (phosphorylation)
* MAPK8 group -> SRC
* MAPK8 group -> MAPK9 group (phosphorylation)
* 119232539 [IFNA] -> IFNAR1
* IFNAR1 -> the complex of STAT1 + STAT2 (phosphorylation, indirect effect)
* the complex of STAT1 + STAT2 => MYD88
* IFIH1 -> MAVS
* MAVS -> TRAF3/119250785 [TRAF3]
* the complex of TBK1 + IKBKE -> IRF3/IRF7 (phosphorylation)
* IRF3/IRF7 => 119232539 [IFNA]; IFNB1

Genes
* PIK3CD (119236721): phosphatidylinositol 4,5-bisphosphate 3-kinase catalytic subunit delta isoform [K00922; EC 2.7.1.153]
* PIK3CA (119257304): phosphatidylinositol 4,5-bisphosphate 3-kinase catalytic subunit alpha isoform [K00922; EC 2.7.1.153]
* PIK3CB (119257726): phosphatidylinositol 4,5-bisphosphate 3-kinase catalytic subunit beta isoform isoform X1 [K00922; EC 2.7.1.153]
* 119237691: matrix metalloproteinase-9-like [K01403; EC 3.4.24.35]
* MMP9 (119254508): matrix metalloproteinase-9 [K01403; EC 3.4.24.35]
* APAF1 (119248206): apoptotic protease-activating factor 1 [K02084]
* BAD (119250022): bcl2-associated agonist of cell death isoform X1 [K02158]
* 119248671: apoptosis regulator BAX-like [K02159]
* 119248674: apoptosis regulator BAX-like [K02159]
* 119249544: apoptosis regulator BAX-like isoform X1 [K02159]
* 119249545: apoptosis regulator BAX-like [K02159]
* 119249546: apoptosis regulator BAX-like [K02159]
* 119249548: apoptosis regulator BAX-like [K02159]
* 119249549: apoptosis regulator BAX-like [K02159]
* 119249551: apoptosis regulator BAX-like isoform X1 [K02159]
* 119249552: apoptosis regulator BAX-like [K02159]
* 119249553: apoptosis regulator BAX-like isoform X1 [K02159]
* 119249555: apoptosis regulator BAX isoform X1 [K02159]
* 119249569: apoptosis regulator BAX-like [K02159]
* BCL2 (119243742): apoptosis regulator Bcl-2 [K02161]
* CASP3 (119257947): caspase-3 [K02187; EC 3.4.22.56]
* CDK2 (119248037): cyclin-dependent kinase 2 isoform X1 [K02206; EC 2.7.11.22]
* FADD (119250504): FAS-associated death domain protein [K02373]
* NFKB1 (119243680): nuclear factor NF-kappa-B p105 subunit isoform X1 [K02580]
* PIK3R3 (119237093): phosphatidylinositol 3-kinase regulatory subunit gamma isoform X1 [K02649]
* PIK3R2 (119241117): phosphatidylinositol 3-kinase regulatory subunit beta [K02649]
* PIK3R1 (119260810): phosphatidylinositol 3-kinase regulatory subunit alpha isoform X1 [K02649]
* PRKCA (119231758): protein kinase C alpha type [K02677; EC 2.7.11.13]
* HRAS (119249824): GTPase HRas isoform X1 [K02833]
* SOS2 (119239071): son of sevenless homolog 2 [K03099]
* SOS1 (119259378): son of sevenless homolog 1 isoform X1 [K03099]
* TNF (119253235): tumor necrosis factor isoform X1 [K03156]
* TRAF3 (119239469): TNF receptor-associated factor 3 [K03174]
* 119250785: LOW QUALITY PROTEIN: TNF receptor-associated factor 3-like [K03174]
* TRAF6 (119255354): TNF receptor-associated factor 6 [K03175; EC 2.3.2.27]
* ATP6AP1 (119245789): V-type H+-transporting ATPase S1 subunit [K03662]
* GRB2 (119232938): growth factor receptor-bound protein 2 [K04364]
* BRAF (119247810): serine/threonine-protein kinase B-raf isoform X1 [K04365; EC 2.7.11.1]
* RAF1 (119255730): RAF proto-oncogene serine/threonine-protein kinase isoform X1 [K04366; EC 2.7.11.1]
* MAP2K1 (119238768): dual specificity mitogen-activated protein kinase kinase 1 isoform X1 [K04368; EC 2.7.12.2]
* MAP2K2 (119240577): dual specificity mitogen-activated protein kinase kinase 2 [K04369; EC 2.7.12.2]
* MAPK1 (119234388): mitogen-activated protein kinase 1 [K04371; EC 2.7.11.24]
* MAPK3 (119241775): LOW QUALITY PROTEIN: mitogen-activated protein kinase 3 [K04371; EC 2.7.11.24]
* ATF4 (119247241): cyclic AMP-dependent transcription factor ATF-4 [K04374]
* ELK1 (119246188): ETS domain-containing protein Elk-1 [K04375]
* MYC (119238040): LOW QUALITY PROTEIN: myc proto-oncogene protein [K04377]
* FOS (119238328): protein c-Fos [K04379]
* TGFBR2 (119257560): TGF-beta receptor type-2 [K04388; EC 2.7.11.30]
* FASLG (119240071): tumor necrosis factor ligand superfamily member 6 [K04389]
* FAS (119233895): tumor necrosis factor receptor superfamily member 6 isoform X1 [K04390]
* CASP8 (119256101): caspase-8 isoform X1 [K04398; EC 3.4.22.61]
* CASP9 (119235667): caspase-9 isoform X1 [K04399; EC 3.4.22.62]
* CASP10 (119256100): caspase-10 [K04400; EC 3.4.22.63]
* 119260153: caspase-10-like isoform X1 [K04400; EC 3.4.22.63]
* 119247246: TGF-beta-activated kinase 1 and MAP3K7-binding protein 1 isoform X2 [K04403]
* TAB2 (119252963): TGF-beta-activated kinase 1 and MAP3K7-binding protein 2 [K04404]
* MAP3K1 (119261148): mitogen-activated protein kinase kinase kinase 1 isoform X1 [K04416; EC 2.7.11.25]
* MAP3K7 (119252700): mitogen-activated protein kinase kinase kinase 7 isoform X1 [K04427; EC 2.7.11.25]
* MAP2K4 (119232588): dual specificity mitogen-activated protein kinase kinase 4 isoform X1 [K04430; EC 2.7.12.2]
* MAP2K7 (119240438): dual specificity mitogen-activated protein kinase kinase 7 isoform X1 [K04431; EC 2.7.12.2]
* MAP2K3 (119230399): dual specificity mitogen-activated protein kinase kinase 3 [K04432; EC 2.7.12.2]
* MAP2K6 (119231622): dual specificity mitogen-activated protein kinase kinase 6 [K04433; EC 2.7.12.2]
* MAPK8 (119234816): mitogen-activated protein kinase 8 isoform X1 [K04440; EC 2.7.11.24]
* MAPK9 (119236621): mitogen-activated protein kinase 9 isoform X1 [K04440; EC 2.7.11.24]
* 119256545: mitogen-activated protein kinase 8 isoform X1 [K04440; EC 2.7.11.24]
* MAPK10 (119261431): mitogen-activated protein kinase 10 isoform X2 [K04440; EC 2.7.11.24]
* MAPK12 (119247132): mitogen-activated protein kinase 12 [K04441; EC 2.7.11.24]
* MAPK11 (119247133): mitogen-activated protein kinase 11 isoform X2 [K04441; EC 2.7.11.24]
* MAPK14 (119252387): mitogen-activated protein kinase 14 isoform X1 [K04441; EC 2.7.11.24]
* MAPK13 (119252388): mitogen-activated protein kinase 13 [K04441; EC 2.7.11.24]
* NFATC1 (119242960): nuclear factor of activated T-cells, cytoplasmic 1 isoform X1 [K04446]
* JAK2 (119232810): tyrosine-protein kinase JAK2 [K04447; EC 2.7.10.2]
* JUN (119235421): transcription factor Jun [K04448]
* ATF2 (119255950): cyclic AMP-dependent transcription factor ATF-2 [K04450]
* TP53 (119230677): cellular tumor antigen p53 [K04451]
* AKT1 (119239481): RAC-alpha serine/threonine-protein kinase [K04456; EC 2.7.11.1]
* AKT3 (119244519): RAC-gamma serine/threonine-protein kinase isoform X3 [K04456; EC 2.7.11.1]
* AKT2 (119249321): RAC-beta serine/threonine-protein kinase [K04456; EC 2.7.11.1]
* CHUK (119233588): inhibitor of nuclear factor kappa-B kinase subunit alpha isoform X2 [K04467; EC 2.7.11.10]
* CREBBP (119241984): LOW QUALITY PROTEIN: CREB-binding protein [K04498; EC 2.3.1.48]
* EP300 (119247225): histone acetyltransferase p300 [K04498; EC 2.3.1.48]
* SMAD4 (119243034): mothers against decapentaplegic homolog 4 [K04501]
* TGFBR1 (119232800): TGF-beta receptor type-1 isoform X1 [K04674; EC 2.7.11.30]
* STAT3 (119232887): signal transducer and activator of transcription 3 isoform X1 [K04692]
* BID (119247866): BH3-interacting domain death agonist [K04726]
* MYD88 (119258024): myeloid differentiation primary response protein MyD88 isoform X1 [K04729]
* IRAK1 (119245797): LOW QUALITY PROTEIN: interleukin-1 receptor-associated kinase 1 [K04730; EC 2.7.11.1]
* IRAK4 (119247577): interleukin-1 receptor-associated kinase 4 [K04733; EC 2.7.11.1]
* NFKBIA (119239019): NF-kappa-B inhibitor alpha [K04734]
* RELA (119248814): transcription factor p65 isoform X1 [K04735]
* PCNA (119232790): proliferating cell nuclear antigen [K04802]
* 119238731: proliferating cell nuclear antigen-like [K04802]
* IFNAR1 (119257231): interferon alpha/beta receptor 1 [K05130]
* TLR3 (119257931): toll-like receptor 3 [K05401]
* TIRAP (119240831): toll-interleukin 1 receptor (TIR) domain-containing adaptor protein [K05403]
* IL6 (119243289): interleukin-6 [K05405]
* TICAM2 (119243575): TRIF-related adaptor molecule [K05409]
* TBK1 (119248120): serine/threonine-protein kinase TBK1 isoform X1 [K05410; EC 2.7.11.10]
* IRF3 (119249593): interferon regulatory factor 3 [K05411]
* 119232539: interferon alpha-6-like [K05414]
* IFNB1 (119231101): interferon beta [K05415]
* SRC (119233001): proto-oncogene tyrosine-protein kinase Src [K05704; EC 2.7.10.2]
* TICAM1 (119240600): toll-like receptor adapter molecule 1 [K05842]
* CREB1 (119256146): cyclic AMP-responsive element-binding protein 1 isoform X1 [K05870]
* PTK2B (119258011): protein-tyrosine kinase 2-beta isoform X1 [K05871; EC 2.7.10.2]
* HSPG2 (119235363): basement membrane-specific heparan sulfate proteoglycan core protein [K06255]
* RB1 (119258908): retinoblastoma-associated protein isoform X1 [K06618]
* E2F3 (119251678): transcription factor E2F3 [K06620]
* CDKN1A (119252397): cyclin-dependent kinase inhibitor 1 [K06625]
* CCNE2 (119239439): G1/S-specific cyclin-E2 [K06626]
* CCNE1 (119249194): G1/S-specific cyclin-E1 [K06626]
* CCNA2 (119234789): cyclin-A2 [K06627]
* CCNA1 (119258844): cyclin-A1 [K06627]
* IKBKB (119257853): inhibitor of nuclear factor kappa-B kinase subunit beta isoform X2 [K07209; EC 2.7.11.10]
* IKBKG (119245781): NF-kappa-B essential modulator isoform X1 [K07210]
* IKBKE (119234149): inhibitor of nuclear factor kappa-B kinase subunit epsilon isoform X1 [K07211; EC 2.7.11.10]
* KRAS (119247626): GTPase KRas isoform X1 [K07827]
* NRAS (119236713): GTPase NRas [K07828]
* BIRC5 (119232055): baculoviral IAP repeat-containing protein 5 [K08731]
* 119235620: cytochrome c [K08738]
* 119243508: cytochrome c [K08738]
* 119255974: cytochrome c [K08738]
* ARAF (119246187): serine/threonine-protein kinase A-Raf [K08845; EC 2.7.11.1]
* CREB5 (119243789): cyclic AMP-responsive element-binding protein 5 isoform X3 [K09047]
* CREB3 (119232783): cyclic AMP-responsive element-binding protein 3 [K09048]
* CREB3L4 (119235594): cyclic AMP-responsive element-binding protein 3-like protein 4 isoform X1 [K09048]
* CREB3L3 (119239846): cyclic AMP-responsive element-binding protein 3-like protein 3 [K09048]
* 119246923: cyclic AMP-responsive element-binding protein 3 [K09048]
* CREB3L2 (119247555): cyclic AMP-responsive element-binding protein 3-like protein 2 [K09048]
* CREB3L1 (119255317): cyclic AMP-responsive element-binding protein 3-like protein 1 [K09048]
* ATF6B (119252241): cyclic AMP-dependent transcription factor ATF-6 beta isoform X1 [K09049]
* E2F2 (119235422): transcription factor E2F2 isoform X1 [K09389]
* IRF7 (119248779): interferon regulatory factor 7 [K09447]
* CXCL8 (119261091): interleukin-8 [K10030]
* DDB2 (119255301): DNA damage-binding protein 2 isoform X1 [K10140]
* TLR2 (119233466): toll-like receptor 2 [K10159]
* TLR4 (119232116): toll-like receptor 4 isoform X1 [K10160]
* DDB1 (119250038): DNA damage-binding protein 1 [K10610]
* JAK1 (119235485): tyrosine-protein kinase JAK1 [K11217; EC 2.7.10.2]
* JAK3 (119241109): tyrosine-protein kinase JAK3 [K11218; EC 2.7.10.2]
* TYK2 (119240943): non-receptor tyrosine-protein kinase TYK2 [K11219; EC 2.7.10.2]
* STAT1 (119256041): signal transducer and activator of transcription 1-alpha/beta [K11220]
* STAT2 (119248061): signal transducer and activator of transcription 2 [K11221]
* STAT4 (119256042): signal transducer and activator of transcription 4 [K11222]
* 119230792: signal transducer and activator of transcription 5A [K11223]
* STAT5B (119232882): signal transducer and activator of transcription 5B [K11224]
* STAT6 (119248074): signal transducer and activator of transcription 6 [K11225]
* DDX3X (119246218): ATP-dependent RNA helicase DDX3X isoform X1 [K11594; EC 5.6.2.7]
* EGR2 (119233522): early growth response protein 2 [K12496]
* EGR3 (119234237): early growth response protein 3 [K12497]
* IFIH1 (119255876): interferon-induced helicase C domain-containing protein 1 [K12647; EC 5.6.2.6]
* MAVS (119235264): mitochondrial antiviral-signaling protein isoform X1 [K12648]
* 119248636: transforming growth factor beta-1 [K13375]
* TGFB1 (119249350): transforming growth factor beta-1 proprotein isoform X1 [K13375]
* TGFB2 (119234883): transforming growth factor beta-2 proprotein isoform X1 [K13376]
* TGFB3 (119239348): transforming growth factor beta-3 proprotein [K13377]
* SLC10A1 (119239232): hepatic sodium/bile acid cotransporter [K14341]
* VDAC3 (119257856): voltage-dependent anion-selective channel protein 3 isoform X1 [K15041]
* 119234735: LOW QUALITY PROTEIN: 14-3-3 protein theta-like [K16197]
* YWHAB (119235730): 14-3-3 protein beta/alpha [K16197]
* YWHAZ (119238993): 14-3-3 protein zeta/delta [K16197]
* YWHAQ (119259564): 14-3-3 protein theta [K16197]
* NFATC2 (119236570): nuclear factor of activated T-cells, cytoplasmic 2 isoform X1 [K17332]
* NFATC3 (119248976): nuclear factor of activated T-cells, cytoplasmic 3 isoform X3 [K17333]
* NFATC4 (119238961): nuclear factor of activated T-cells, cytoplasmic 4 [K17334]
* E2F1 (119234016): transcription factor E2F1 isoform X1 [K17454]
* PRKCB (119241818): protein kinase C beta type isoform X2 [K19662; EC 2.7.11.13]
* PRKCG (119249714): protein kinase C gamma type [K19663; EC 2.7.11.13]
* SMAD3 (119238777): mothers against decapentaplegic homolog 3 isoform X1 [K23605]
